L-leucine biosynthesis in Streptosporangium minutum

Class: Amino-acid biosynthesis. Proteins placed by automatic annotation (unreviewed entries).

Sub-pathway: L-leucine from 3-methyl-2-oxobutanoate
Step 1 of 4: 2-isopropylmalate synthase (EC 2.3.3.13). Genes: leuA (CA984_41625, A0A243QIC3), leuA (CA984_28370, A0A243RDZ1), leuA (CA984_26640, A0A243RGY9)
  3-methyl-2-oxobutanoate + acetyl-CoA + H2O = (2S)-2-isopropylmalate + CoA + H(+) [RHEA:21524]
Step 2 of 4: 3-isopropylmalate dehydratase (EC 4.2.1.33). Genes: leuC (CA984_31535, A0A243RBJ4), leuD (CA984_31540, A0A243RDH1)
  (2R,3S)-3-isopropylmalate = (2S)-2-isopropylmalate [RHEA:32287]
Step 4 of 4: branched-chain-amino-acid transaminase (EC 2.6.1.42). Genes: CA984_41875 (A0A243QGV8)
  L-isoleucine + 2-oxoglutarate = (S)-3-methyl-2-oxopentanoate + L-glutamate [RHEA:24801]
  L-valine + 2-oxoglutarate = 3-methyl-2-oxobutanoate + L-glutamate [RHEA:24813]
  L-leucine + 2-oxoglutarate = 4-methyl-2-oxopentanoate + L-glutamate [RHEA:18321]
Step 4 of 4: branched-chain-amino-acid transaminase (EC 2.6.1.42). Genes: ilvE (CA984_07265, A0A243RTV3)
  L-valine + 2-oxoglutarate = 3-methyl-2-oxobutanoate + L-glutamate [RHEA:24813]
  L-leucine + 2-oxoglutarate = 4-methyl-2-oxopentanoate + L-glutamate [RHEA:18321]
  L-isoleucine + 2-oxoglutarate = (S)-3-methyl-2-oxopentanoate + L-glutamate [RHEA:24801]
